Adenosylcobalamin biosynthesis in Actinoplanes lutulentus

Class: Cofactor biosynthesis. Proteins placed by automatic annotation (unreviewed entries).

Sub-pathway: cob(II)yrinate a,c-diamide from precorrin-2 (aerobic route)
Step 9 of 10: hydrogenobyrinic acid a,c-diamide synthase (glutamine-hydrolyzing) (EC 6.3.5.9). Genes: cobB (B0I29_102517, A0A327ZKB1)
  hydrogenobyrinate + 2 L-glutamine + 2 ATP + 2 H2O = hydrogenobyrinate a,c-diamide + 2 L-glutamate + 2 ADP + 2 phosphate + 2 H(+) [RHEA:12544]

Sub-pathway: adenosylcobalamin from cob(II)yrinate a,c-diamide
Step 2 of 7: corrinoid adenosyltransferase (EC 2.5.1.17). Genes: B0I29_125148 (A0A327Z2F0)
  2 cob(II)alamin + reduced [electron-transfer flavoprotein] + 2 ATP = 2 adenosylcob(III)alamin + 2 triphosphate + oxidized [electron-transfer flavoprotein] + 3 H(+) [RHEA:28671]
  2 cob(II)yrinate a,c diamide + reduced [electron-transfer flavoprotein] + 2 ATP = 2 adenosylcob(III)yrinate a,c-diamide + 2 triphosphate + oxidized [electron-transfer flavoprotein] + 3 H(+) [RHEA:11528]
Step 5 of 7: adenosylcobinamide-phosphate guanylyltransferase (EC 2.7.7.62); adenosylcobinamide kinase (EC 2.7.1.156). Genes: B0I29_104205 (A0A327ZG85)
  adenosylcob(III)inamide phosphate + GTP + H(+) = adenosylcob(III)inamide-GDP + diphosphate [RHEA:22712]
  adenosylcob(III)inamide + GTP = adenosylcob(III)inamide phosphate + GDP + H(+) [RHEA:15765]
  adenosylcob(III)inamide + ATP = adenosylcob(III)inamide phosphate + ADP + H(+) [RHEA:15769]
Step 7 of 7: adenosylcobinamide-GDP ribazoletransferase (EC 2.7.8.26). Genes: cobS (B0I29_104206, A0A327ZGZ6)
  alpha-ribazole 5'-phosphate + adenosylcob(III)inamide-GDP = adenosylcob(III)alamin 5'-phosphate + GMP + H(+) [RHEA:23560]
  alpha-ribazole + adenosylcob(III)inamide-GDP = adenosylcob(III)alamin + GMP + H(+) [RHEA:16049]

Not placed at a step:
Other members. Genes: B0I29_1058 (A0A327ZCR1), B0I29_10510 (A0A327ZDL3), B0I29_1059 (A0A327ZDS4), B0I29_105100 (A0A327ZEL8), cobD (B0I29_10363, A0A327ZH92), B0I29_10599 (A0A327ZIV8), cobQ (B0I29_10362, A0A327ZLE9)
